Dimethylallyl diphosphate biosynthesis in Xiphophorus maculatus

Class: Isoprenoid biosynthesis. Proteins placed by automatic annotation (unreviewed entries).

Sub-pathway: dimethylallyl diphosphate from isopentenyl diphosphate
Step 1 of 1: isopentenyl-diphosphate Delta-isomerase (EC 5.3.3.2). Genes: ENSXMAG00000004594.2 (M3ZQV6)
  isopentenyl diphosphate = dimethylallyl diphosphate [RHEA:23284]
